Organism: Magnolia biondii
Source: MapMan bin assignment (PLAZA 5.0)

Genes assigned to this bin (1):
- MBI12_g10758_MAGBIO

MapMan bin: DNA damage response > nonhomologous end-joining (NHEJ) repair > Ku70-Ku80 helicase complex > component KU80
Identifier: 14.4.1.2
Parent bin: DNA damage response > nonhomologous end-joining (NHEJ) repair > Ku70-Ku80 helicase complex
